Organism: Candidatus Roseilinea, genome GCA_025998955.1 (Chloroflexota); 4 of 8 orthologous groups of one pathway present.

- MET3, Sulfate adenylyltransferase small subunit (COG2046; EC 2.7.7.4): KatS3mg053_0747 (BCX02809.1, 573 aa)
- CysC, Adenylylsulfate kinase (COG0529; EC 2.7.1.25): KatS3mg053_0747 (BCX02809.1, 573 aa)
- CysE, Serine acetyltransferase (COG1045; EC 2.3.1.30): KatS3mg053_0528 (BCX02590.1, 208 aa)
- CysK, Cysteine synthase (COG0031; EC 2.5.1.47): KatS3mg053_0596 (BCX02658.1, 465 aa), KatS3mg053_0807 (BCX02869.1, 301 aa), KatS3mg053_2682 (BCX04744.1, 465 aa)
Not found in this genome: CysN (COG2895), CysH (COG0175), CysJ (COG0369), CysI (COG0155)

Pathway or system: Cysteine biosynthesis.
